A KEGG organism pathway
Organism: Grimontia hollisae (Prokaryotes > Bacteria > other Gammaproteobacteria > Grimontia)
Genes are placed on KEGG's reference pathway by orthology. The organism may not use every step.

## Interactions and regulation (reference wiring, genes placed by orthology)
- AL542_16375 [ainS] is linked to AL542_16370 [luxN] via N-(3-Hydroxybutanoyl)-L-homoserine lactone.
- AL542_16370 [luxN] activates AL542_14420 [luxU] by phosphorylation.
- AL542_14420 [luxU] activates AL542_14415 [luxO] by phosphorylation.
- AL542_02680 [cqsA] is linked to AL542_02675 [cqsS] via CAI-1.
- AL542_02675 [cqsS] activates AL542_14420 [luxU] by phosphorylation.
- AL542_08455 [aphA] represses expression of AL542_07290 [hapR].
- AL542_03425 [qseC] activates AL542_03430 [qseB] and AL542_15840 [kdpE] by phosphorylation.
- AL542_08295 [crp]/AL542_16885 [crp] induces expression of AL542_11305 [zur].

## Genes
- AL542_16375: autoinducer synthase [K13062; EC 2.3.1.184]
- AL542_16370: hybrid sensor histidine kinase/response regulator [K15850; EC 2.7.13.3, 3.1.3.-]
- AL542_02680: CAI-1 autoinducer synthase [K10915; EC 2.3.-.-]
- AL542_02675: hybrid sensor histidine kinase/response regulator [K10916; EC 2.7.13.3, 3.1.3.-]
- AL542_14420: Hpt domain-containing protein [K10911]
- AL542_14415: sigma-54-dependent Fis family transcriptional regulator [K10912]
- AL542_11200: RNA chaperone Hfq [K03666]
- AL542_07290: TetR/AcrR family transcriptional regulator [K10913]
- AL542_08455: PadR family transcriptional regulator [K10917]
- AL542_03740: anthranilate synthase component 1 [K01657; EC 4.1.3.27]
- AL542_03745: type 1 glutamine amidotransferase [K01658; EC 4.1.3.27]
- AL542_01695: 3-deoxy-7-phosphoheptulonate synthase [K01626; EC 2.5.1.54]
- AL542_17070: 3-deoxy-7-phosphoheptulonate synthase [K01626; EC 2.5.1.54]
- AL542_06565: 3-deoxy-7-phosphoheptulonate synthase [K01626; EC 2.5.1.54]
- AL542_03425: sensor histidine kinase [K07645; EC 2.7.13.3]
- AL542_03430: DNA-binding response regulator [K07666]
- AL542_15840: DNA-binding response regulator [K07667]
- AL542_00370: signal peptide prediction [K02055]
- AL542_18155: type I secretion C-terminal target domain-containing protein [K20276]
- AL542_04350: long-chain-fatty-acid--CoA ligase FadD [K01897; EC 6.2.1.3]
- AL542_16395: long-chain fatty acid--CoA ligase [K01897; EC 6.2.1.3]
- AL542_11765: long-chain fatty acid--CoA ligase [K01897; EC 6.2.1.3]
- AL542_01165: AMP-dependent synthetase [K01897; EC 6.2.1.3]
- AL542_03450: long-chain fatty acid--CoA ligase [K01897; EC 6.2.1.3]
- AL542_08295: cAMP-activated global transcriptional regulator CRP [K10914]
- AL542_16885: cyclic nucleotide-binding domain-containing protein [K10914]
- AL542_11305: transcriptional regulator Zur [K09823]
- AL542_17660: GTP cyclohydrolase II RibA [K01497; EC 3.5.4.25]
- AL542_13135: bifunctional diaminohydroxyphosphoribosylaminopyrimidine deaminase/5-amino-6-(5-phosphoribosylamino)uracil reductase RibD [K11752; EC 3.5.4.26, 1.1.1.193]
- AL542_11855: EamA-like transporter family protein [K09936]
- AL542_14465: oligopeptide ABC transporter substrate-binding protein OppA [K15580]
- AL542_14470: oligopeptide ABC transporter permease OppB [K15581]
- AL542_14475: oligopeptide ABC transporter permease OppC [K15582]
- oppD (AL542_14480): oligopeptide ABC transporter ATP-binding protein OppD [K15583]
- AL542_14485: oligopeptide ABC transporter ATP-binding protein OppF [K10823]
- AL542_02905: ABC transporter substrate-binding protein [K02035]
- AL542_12180: peptide ABC transporter substrate-binding protein [K02035]
- AL542_13785: peptide ABC transporter substrate-binding protein [K02035]
- AL542_02910: ABC transporter permease [K02033]
- AL542_12175: ABC transporter permease [K02033]
- AL542_02915: ABC transporter permease [K02034]
- AL542_12170: ABC transporter permease [K02034]
- AL542_02920: ABC transporter ATP-binding protein [K02031, K02032]
- AL542_12165: ABC transporter ATP-binding protein [K02031]
- AL542_13980: ABC transporter ATP-binding protein [K02031]
- AL542_13975: ABC transporter ATP-binding protein [K02032]
- AL542_12160: ABC transporter ATP-binding protein [K02032]
- AL542_09580: membrane protein insertase YidC [K03217]
- AL542_10515: preprotein translocase subunit SecE [K03073]
- AL542_12590: preprotein translocase subunit SecG [K03075]
- AL542_08055: preprotein translocase subunit SecY [K03076]
- AL542_13000: preprotein translocase subunit YajC [K03210]
- AL542_07420: preprotein translocase subunit SecA [K03070; EC 7.4.2.8]
- AL542_09200: signal recognition particle-docking protein FtsY [K03110]
- AL542_08610: protein-export chaperone SecB [K03071]
- AL542_06600: signal recognition particle protein [K03106; EC 3.6.5.4]

## Compounds on the reference map, across all species
Oxygen; Orthophosphate; Sulfate; Succinate semialdehyde; 4-Aminobutanoate; L-Noradrenaline; L-Adrenaline; L-Fucose; N-Butyryl-L-homoserine lactone; N-(3-Oxooctanoyl)homoserine lactone; N-Heptanoylhomoserine lactone; N-(3-Hydroxy-7-cis-tetradecenoyl)homoserine lactone; 2-Heptyl-3-hydroxy-quinolone; AI-2; 3',5'-Cyclic diGMP; CAI-1; N-Acyl-L-homoserine lactone; cis-11-Methyl-2-dodecenoic acid; 2-Heptyl-4(1H)-quinolone; N-(4-Coumaroyl)-L-homoserine lactone; (4S)-4-Hydroxy-5-phosphooxypentane-2,3-dione; N-(3-Hydroxybutanoyl)-L-homoserine lactone; N-Hexanoyl-L-homoserine lactone; N-(3-Oxohexanoyl)-L-homoserine lactone; N-Octanoyl-L-homoserine lactone; N-3-Hydroxyoctanoyl-L-homoserine lactone; N-3-Oxo-dodecanoyl-L-homoserine lactone; cis-2-Dodecenoic acid; AIP-1; CSP; CSP; Blp; SHP2; SHP3; cCF10; iCF10; cAD1; iAD1; ComX pheromone; PhrA pentapeptide; PhrC pentapeptide; PhrE pentapeptide; PhrF pentapeptide; PhrG pentapeptide; PhrH pentapeptide; PhrK pentapeptide; NprX peptide; PapR peptide; AIP-2; AIP-3; AIP-4; AgrD peptide; AgrD1 peptide; GBAP; R-THMF

Name of this pathway: Quorum sensing - Grimontia hollisae
KEGG pathway gho02024
Class: Cellular Processes > Cellular community - prokaryotes

Quorum sensing (QS) is a regulatory system that allows bacteria to share information about cell density and adjust gene expression accordingly. All QS bacteria produce and release chemical signal molecules called autoinducers (AIs) that increase in concentration as a function of cell density. The most commonly studied AIs belong to one of the following three categories: acylated homoserine lactones, also referred to as AI-1, used by Gram-negative bacteria; peptide signals, used by Gram-positive bacteria; and AI-2, used by both Gram-negative and Gram-positive bacteria. QS can be divided into at least 4 steps: production of AIs by the bacterial cell; release of AIs, either actively or passively, into the surrounding environment; recognition of AIs by specific receptors; and leading to changes in gene regulation once they exceed a threshold concentration. The processes controlled by QS include virulence, competence, conjugation, antibiotic production, motility, sporulation, and biofilm formation.

## Related pathways
- Flagellar assembly
